Gluconeogenesis in Hansenula anomala

Class: Carbohydrate biosynthesis. Proteins placed by automatic annotation (unreviewed entries).

Member: triose-phosphate isomerase (EC 5.3.1.1). Genes: WICANDRAFT_85079 (A0A1E3NYV4)
  D-glyceraldehyde 3-phosphate = dihydroxyacetone phosphate [RHEA:18585]
Member: phosphoenolpyruvate carboxykinase (ATP) (EC 4.1.1.49). Genes: WICANDRAFT_26420 (A0A1E3PBR0)
  oxaloacetate + ATP = phosphoenolpyruvate + ADP + CO2 [RHEA:18617]
Member: pyruvate carboxylase (EC 6.4.1.1). Genes: WICANDRAFT_105169 (A0A1E3P3V3)
  hydrogencarbonate + pyruvate + ATP = oxaloacetate + ADP + phosphate + H(+) [RHEA:20844]
